Adenosylcobalamin biosynthesis in Pseudooctadecabacter jejudonensis

Class: Cofactor biosynthesis. Proteins placed by automatic annotation (unreviewed entries).

Sub-pathway: cob(II)yrinate a,c-diamide from precorrin-2 (aerobic route)
Step 9 of 10: hydrogenobyrinic acid a,c-diamide synthase (glutamine-hydrolyzing) (EC 6.3.5.9). Genes: cobB_1 (PSJ8397_00283, A0A1Y5RCY5)
  hydrogenobyrinate + 2 L-glutamine + 2 ATP + 2 H2O = hydrogenobyrinate a,c-diamide + 2 L-glutamate + 2 ADP + 2 phosphate + 2 H(+) [RHEA:12544]

Sub-pathway: cob(II)yrinate a,c-diamide from sirohydrochlorin (anaerobic route)
Step 6 of 10: cobalt-precorrin-5B (C(1))-methyltransferase (EC 2.1.1.195). Genes: cbiD (PSJ8397_00285, A0A1Y5RCZ7)
  Co-precorrin-5B + S-adenosyl-L-methionine = Co-precorrin-6A + S-adenosyl-L-homocysteine [RHEA:26285]

Sub-pathway: adenosylcobalamin from cob(II)yrinate a,c-diamide
Step 2 of 7: corrinoid adenosyltransferase (EC 2.5.1.17). Genes: cobO (PSJ8397_01308, A0A1Y5S444)
  2 cob(II)yrinate a,c diamide + reduced [electron-transfer flavoprotein] + 2 ATP = 2 adenosylcob(III)yrinate a,c-diamide + 2 triphosphate + oxidized [electron-transfer flavoprotein] + 3 H(+) [RHEA:11528]
  2 cob(II)alamin + reduced [electron-transfer flavoprotein] + 2 ATP = 2 adenosylcob(III)alamin + 2 triphosphate + oxidized [electron-transfer flavoprotein] + 3 H(+) [RHEA:28671]
Step 2 of 7: corrinoid adenosyltransferase (EC 2.5.1.17). Genes: yvqK (PSJ8397_01244, A0A1Y5S364)
  2 cob(II)alamin + reduced [electron-transfer flavoprotein] + 2 ATP = 2 adenosylcob(III)alamin + 2 triphosphate + oxidized [electron-transfer flavoprotein] + 3 H(+) [RHEA:28671]
  2 cob(II)yrinate a,c diamide + reduced [electron-transfer flavoprotein] + 2 ATP = 2 adenosylcob(III)yrinate a,c-diamide + 2 triphosphate + oxidized [electron-transfer flavoprotein] + 3 H(+) [RHEA:11528]
Step 5 of 7: adenosylcobinamide-phosphate guanylyltransferase (EC 2.7.7.62); adenosylcobinamide kinase (EC 2.7.1.156). Genes: cobP (PSJ8397_02730, A0A1Y5SYS7)
  adenosylcob(III)inamide phosphate + GTP + H(+) = adenosylcob(III)inamide-GDP + diphosphate [RHEA:22712]
  adenosylcob(III)inamide + GTP = adenosylcob(III)inamide phosphate + GDP + H(+) [RHEA:15765]
  adenosylcob(III)inamide + ATP = adenosylcob(III)inamide phosphate + ADP + H(+) [RHEA:15769]
Step 7 of 7: adenosylcobinamide-GDP ribazoletransferase (EC 2.7.8.26). Genes: cobS_2 (PSJ8397_00783, A0A1Y5RRE1)
  alpha-ribazole 5'-phosphate + adenosylcob(III)inamide-GDP = adenosylcob(III)alamin 5'-phosphate + GMP + H(+) [RHEA:23560]
  alpha-ribazole + adenosylcob(III)inamide-GDP = adenosylcob(III)alamin + GMP + H(+) [RHEA:16049]

Not placed at a step:
Other members. Genes: cobK (PSJ8397_00286, A0A1Y5RDI2), cobQ (PSJ8397_01021, A0A1Y5RT60), cobL (PSJ8397_01291, A0A1Y5RZT7), cobI (PSJ8397_01290, A0A1Y5RZU1), cobJ (PSJ8397_01289, A0A1Y5S0T4), cobH (PSJ8397_01292, A0A1Y5S0U4), cobM (PSJ8397_01288, A0A1Y5S209), cobD (PSJ8397_01298, A0A1Y5S251)
